A KEGG organism pathway
Organism: Populus trichocarpa (black cottonwood) (Eukaryotes > Plants > Eudicots > Willow family)
The steps and any description are KEGG's general ones. This genome's genes are matched to them by orthology.

## Genes
- 7460471: ribonucleases P/MRP protein subunit POP1 [K01164; EC 3.1.26.5]
- 112327700: 18S ribosomal RNA [K01979]
- 127905711: 18S ribosomal RNA [K01979]
- 112327708: 28S ribosomal RNA [K01982]
- 112324193: 5.8S ribosomal RNA [K01986]
- 112325434: 5.8S ribosomal RNA [K01986]
- 127904319: 5.8S ribosomal RNA [K01986]
- 127905728: 5.8S ribosomal RNA [K01986]
- 18101120: casein kinase II subunit alpha-2 [K03097; EC 2.7.11.1]
- 18101134: casein kinase II subunit alpha-2 [K03097; EC 2.7.11.1]
- 7489763: casein kinase II subunit alpha-2 [K03097; EC 2.7.11.1]
- 7489764: casein kinase II subunit alpha [K03097; EC 2.7.11.1]
- 18096766: casein kinase II subunit beta-1 isoform X2 [K03115]
- 18096905: casein kinase II subunit beta-1 isoform X4 [K03115]
- 18105101: putative casein kinase II subunit beta-4 [K03115]
- 7483807: putative casein kinase II subunit beta-4 [K03115]
- 18101353: eukaryotic translation initiation factor 6-2 [K03264]
- 7462577: eukaryotic translation initiation factor 6-2 [K03264]
- 7468450: eukaryotic translation initiation factor 6-2 [K03264]
- 7492114: eukaryotic translation initiation factor 6-2 [K03264]
- 7464462: probable ribonuclease P/MRP protein subunit POP5 isoform X1 [K03537; EC 3.1.26.5]
- 7464486: probable ribonuclease P/MRP protein subunit POP5 [K03537; EC 3.1.26.5]
- 7476826: ribonuclease MRP protein subunit POP4 isoform X1 [K03538; EC 3.1.26.5]
- 7488147: uncharacterized protein LOC7488147 [K03539; EC 3.1.26.5]
- 7453904: uncharacterized protein LOC7453904 [K06943]
- 7465153: nucleolar GTP-binding protein 1 [K06943]
- 7482322: nucleolar GTP-binding protein 1 [K06943]
- 7454716: uncharacterized protein LOC7454716 [K07178; EC 2.7.11.1]
- 18106377: serine/threonine-protein kinase rio2 [K07179; EC 2.7.11.1]
- 7472601: uncharacterized protein LOC7472601 isoform X2 [K07562]
- 7487398: uncharacterized protein LOC7487398 isoform X1 [K07562]
- 7459012: GTP-binding nuclear protein Ran-3 [K07936]
- 7462975: GTP-binding nuclear protein Ran-3 [K07936]
- 7495759: GTP-binding nuclear protein Ran-3 [K07936]
- 7495760: GTP-binding nuclear protein Ran-3 [K07936]
- 7475138: probable RNA 3'-terminal phosphate cyclase-like protein isoform X2 [K11108]
- 7491124: probable RNA 3'-terminal phosphate cyclase-like protein isoform X1 [K11108]
- 18108236: putative H/ACA ribonucleoprotein complex subunit 1-like protein 1 [K11128]
- 7489670: putative H/ACA ribonucleoprotein complex subunit 1-like protein 1 isoform X1 [K11128]
- 7485927: H/ACA ribonucleoprotein complex subunit 2-like protein [K11129]
- 18099671: H/ACA ribonucleoprotein complex subunit 3-like protein [K11130]
- 7471960: H/ACA ribonucleoprotein complex subunit 3-like protein [K11130]
- 7458946: H/ACA ribonucleoprotein complex subunit 4 [K11131; EC 5.4.99.-]
- 7473584: H/ACA ribonucleoprotein complex subunit 4 [K11131; EC 5.4.99.-]
- 7465848: RNA-binding NOB1-like protein [K11883]
- 7493956: 5'-3' exoribonuclease 3 isoform X1 [K12619; EC 3.1.13.-]
- 18104497: uncharacterized protein LOC18104497 [K12845]
- 7467445: uncharacterized protein LOC7467445 [K12845]
- 18094943: oligoribonuclease isoform X1 [K13288; EC 3.1.-.-]
- 7491102: protein EXPORTIN 1A isoform X3 [K14290]
- 7494401: protein EXPORTIN 1A isoform X1 [K14290]
- 112323706: small nucleolar RNA U3 [K14483]
- 112323707: small nucleolar RNA U3 [K14483]
- 112323708: small nucleolar RNA U3 [K14483]
- 112324409: small nucleolar RNA U3 [K14483]
- 112327062: small nucleolar RNA U3 [K14483]
- 7456272: RNA cytidine acetyltransferase 1 [K14521; EC 2.3.1.-]
- 7477135: RNA cytidine acetyltransferase 2 isoform X1 [K14521; EC 2.3.1.-]
- 7460122: ribosome assembly protein 1 [K14536; EC 3.6.5.-]
- 18095606: nuclear/nucleolar GTPase 2 [K14537]
- 7488623: guanine nucleotide-binding protein-like NSN1 isoform X2 [K14538]
- 7491116: GTPase LSG1-2 [K14539; EC 3.6.1.-]
- 18101218: uncharacterized protein LOC18101218 [K14544]
- 18107432: uncharacterized protein LOC18107432 isoform X1 [K14545]
- 7468378: uncharacterized protein LOC7468378 isoform X2 [K14545]
- 18094734: uncharacterized protein LOC18094734 isoform X1 [K14546]
- 7496504: uncharacterized protein LOC7496504 isoform X1 [K14546]
- 7472654: WD repeat-containing protein PCN [K14548]
- 7497321: WD repeat-containing protein PCN [K14548]
- 7457974: protein SLOW WALKER 1 [K14549]
- 7458238: protein SLOW WALKER 1 [K14549]
- 18097079: uncharacterized protein At3g06530 [K14550]
- 18100484: uncharacterized protein LOC18100484 isoform X1 [K14552]
- 7488959: uncharacterized protein LOC7488959 [K14552]
- 7476885: U3 small nucleolar RNA-associated protein 18 homolog isoform X1 [K14553]
- 7487225: U3 small nucleolar RNA-associated protein 21 homolog [K14554]
- 7493908: protein TORMOZ EMBRYO DEFECTIVE [K14555]
- 18100122: uncharacterized protein LOC18100122 [K14556]
- 7477962: uncharacterized protein LOC7477962 [K14557]
- 7475720: periodic tryptophan protein 2 isoform X1 [K14558]
- 7478120: periodic tryptophan protein 2 [K14558]
- 7453774: M phase phosphoprotein 10 [K14559]
- 7458040: M phase phosphoprotein 10 isoform X1 [K14559]
- 18097673: uncharacterized protein LOC18097673 [K14560]
- 18107360: uncharacterized protein LOC18107360 [K14560]
- 7460224: uncharacterized protein LOC7460224 [K14561]
- 7496007: uncharacterized protein LOC7496007 [K14561]
- 7473260: LOW QUALITY PROTEIN: rRNA 2'-O-methyltransferase fibrillarin 1 [K14563; EC 2.1.1.-]
- 7474066: rRNA 2'-O-methyltransferase fibrillarin 1 [K14563; EC 2.1.1.-]
- 7484920: rRNA 2'-O-methyltransferase fibrillarin 1 [K14563; EC 2.1.1.-]
- 7454542: nucleolar protein 56 [K14564]
- 7454698: nucleolar protein 56 [K14564]
- 18098893: probable nucleolar protein 5-1 [K14565]
- 7473909: probable nucleolar protein 5-2 [K14565]
- 7457372: uncharacterized protein LOC7457372 [K14566]
- 7492746: uncharacterized protein LOC7492746 [K14566]
- 7478845: uncharacterized protein C57A7.06 [K14567]
- 7491296: uncharacterized protein C57A7.06 [K14567]
- 7464104: uncharacterized protein LOC7464104 [K14568; EC 2.1.1.260]
- 7473563: uncharacterized protein LOC7473563 [K14568; EC 2.1.1.260]
- 18106821: uncharacterized protein LOC18106821 [K14569]
- 7469197: small RNA degrading nuclease 5 isoform X1 [K14570; EC 3.1.-.-]
- 7483093: small RNA degrading nuclease 1 isoform X2 [K14570; EC 3.1.-.-]
- 7464706: cell division control protein 48 homolog C [K14571]
- 18106995: midasin isoform X4 [K14572]
- 7464006: uncharacterized protein LOC7464006 [K14573]
- 7466425: uncharacterized protein LOC7466425 [K14574]
- 7492443: uncharacterized protein LOC7492443 [K14574]
- 7462257: adenylate kinase isoenzyme 6 homolog [K18532; EC 2.7.4.3]
- 7484346: adenylate kinase isoenzyme 6 homolog isoform X2 [K18532; EC 2.7.4.3]

Name of this pathway: Ribosome biogenesis in eukaryotes - Populus trichocarpa (black cottonwood)
KEGG pathway pop03008
Class: Genetic Information Processing > Translation

Ribosomes are the cellular factories responsible for making proteins. In eukaryotes, ribosome biogenesis involves the production and correct assembly of four rRNAs and about 80 ribosomal proteins. It requires hundreds of factors not present in the mature particle. In the absence of these proteins, ribosome biogenesis is stalled and cell growth is terminated even under optimal growth conditions. The primary pre-rRNA transcript is assembled into the 90S pre-ribosome, which contains both 40S and 60S assembly factors. Within this complex, the pre-rRNA is cleaved. pre-60S ribosomes are subjected to several sequential processing steps in the nucleoplasm involving numerous assembly intermediates before it is exported to the cytoplasm and matured into the 60S ribosomal subunit. The pre-40S ribosome is matured to the small ribosomal subunit in the cytoplasm by cleavage.
